Pyridoxal phosphate biosynthesis in Marinilongibacter aquaticus YYF0007

Genome GCF_020149935.1 (Bacteroidota); 5 of 8 orthologous groups present.

- PdxB, 4-phosphoerythronate dehydrogenase (COG1052; EC 1.1.1.290): LAG90_RS15140 (WP_261448843.1, 326 aa)
- dxs, Deoxyxylulose-5-phosphate synthase (COG1154; EC 2.2.1.7): LAG90_RS11580 (WP_261447558.1, 644 aa)
- pdxA, 4-hydroxy-L-threonine phosphate dehydrogenase PdxA (COG1995; EC 1.1.1.262): LAG90_RS03460 (WP_261450903.1, 360 aa)
- pdxJ, Pyridoxine 5'-phosphate synthase PdxJ (COG0854; EC 2.6.99.2): LAG90_RS06150 (WP_261451419.1, 240 aa)
- pdxH, Pyridoxine/pyridoxamine 5'-phosphate oxidase (COG0259; EC 1.4.3.5): LAG90_RS17505 (WP_261449610.1, 223 aa)
Not found in this genome: pdxK (COG2240), SNZ1 (COG0214), SNZ2 (COG0311)
